Beta-ketoadipate pathway in Litchfieldella anticariensis FP35 = DSM 16096

Class: Aromatic compound metabolism. Proteins placed by automatic annotation (unreviewed entries).

Sub-pathway: 5-oxo-4,5-dihydro-2-furylacetate from catechol
Step 1 of 3: catechol 1,2-dioxygenase (EC 1.13.11.1). Genes: L861_20925 (S2KHS9)
  catechol + O2 = cis,cis-muconate + 2 H(+) [RHEA:23852]
Step 3 of 3: muconolactone Delta-isomerase (EC 5.3.3.4). Genes: L861_20930 (S2KMI8)
  (S)-muconolactone = (4,5-dihydro-5-oxofuran-2-yl)-acetate [RHEA:12348]
